Methylglyoxal degradation in Litoreibacter albidus

Class: Secondary metabolite metabolism. Proteins placed by automatic annotation (unreviewed entries).

Sub-pathway: (R)-lactate from methylglyoxal
Step 2 of 2: hydroxyacylglutathione hydrolase (EC 3.1.2.6). Genes: gloB (SAMN04488001_1027, A0A1H2T1P5)
  an S-(2-hydroxyacyl)glutathione + H2O = a 2-hydroxy carboxylate + glutathione + H(+) [RHEA:21864]
